A KEGG organism pathway
Organism: Torulaspora delbrueckii (Eukaryotes > Fungi > Ascomycetes > Saccharomycetes)
The steps and any description are KEGG's general ones. This genome's genes are matched to them by orthology.

Genes:
  TDEL0A02000 (TDEL_0A02000): hypothetical protein [K01052; EC 3.1.1.13]
  TDEL0A02670 (TDEL_0A02670): hypothetical protein [K01054; EC 3.1.1.23]
  TDEL0G00620 (TDEL_0G00620): hypothetical protein [K01495; EC 3.5.4.16]
  TDEL0A00840 (TDEL_0A00840): hypothetical protein [K03283]
  TDEL0C01500 (TDEL_0C01500): hypothetical protein [K03283]
  TDEL0F01620 (TDEL_0F01620): hypothetical protein [K03283]
  TDEL0A06800 (TDEL_0A06800): hypothetical protein [K04079]
  TDEL0B04490 (TDEL_0B04490): hypothetical protein [K04371; EC 2.7.11.24]
  TDEL0D02650 (TDEL_0D02650): hypothetical protein [K04371; EC 2.7.11.24]
  TDEL0A05770 (TDEL_0A05770): hypothetical protein [K04536]
  TDEL0H00740 (TDEL_0H00740): hypothetical protein [K04630]
  TDEL0A00270 (TDEL_0A00270): hypothetical protein [K06067; EC 3.5.1.98]
  TDEL0F00460 (TDEL_0F00460): hypothetical protein [K07203; EC 2.7.11.1]
  TDEL0C00510 (TDEL_0C00510): hypothetical protein [K07375]
  TDEL0C00380 (TDEL_0C00380): hypothetical protein [K15156]

This pathway is map04900 - Torulaspora delbrueckii.
KEGG pathway tdl04900
